One subsystem of AGORA2 Lactobacillus mucosae LM1, a genome-scale metabolic model of Lactobacillus mucosae LM1, version 2.01: 6 reactions and 8 genes.
Reactions are grouped by the subsystem they have in other AGORA2 strains.

1. Erythrose 4-phosphate dehydrogenase, EC 1.2.1.72
   D-Erythrose 4-phosphate + Water + Nicotinamide adenine dinucleotide ⇌ 4-Phospho-D-erythronate + 2 proton + Nicotinamide adenine dinucleotide - reduced  (cytoplasm)
   Genes: 1130798.3.1260.peg

2. Erythronate 4-phosphate (4per) dehydrogenase, EC 1.1.1.290
   4-Phospho-D-erythronate + Nicotinamide adenine dinucleotide ⇌ proton + Nicotinamide adenine dinucleotide - reduced + 2-Oxo-3-hydroxy-4-phosphobutanoate  (cytoplasm)
   Genes: 1130798.3.1053_4.peg or 1130798.3.1440_4.peg or 1130798.3.54_4.peg or 1130798.3.710_4.peg

3. O-Phospho-4-hydroxy-L-threonine:2-oxoglutarate aminotransferase, EC 2.6.1.52
   L-glutamate + 2-Oxo-3-hydroxy-4-phosphobutanoate ⇌ 2-Oxoglutarate + O-Phospho-4-hydroxy-L-threonine  (cytoplasm)
   Genes: 1130798.3.53.peg

4. Pyridoxamine Kinase, EC 2.7.1.35
   ATP + Pyridoxamine → ADP + proton + Pyridoxamine 5-phosphate  (cytoplasm)
   Genes: g.24465.CDS.85

5. Pyridoxal Kinase, EC 2.7.1.35
   ATP + Pyridoxal → ADP + proton + Pyridoxal 5-phosphate  (cytoplasm)
   Genes: 1130798.3.133_11.peg

6. Pyridoxine Kinase, EC 2.7.1.35
   ATP + Pyridoxine → ADP + proton + Pyridoxine 5-phosphate  (cytoplasm)
   Genes: g.24465.CDS.85

Genes: 1130798.3.1260.peg, 1130798.3.53.peg, 1130798.3.1053_4.peg, 1130798.3.1440_4.peg, 1130798.3.54_4.peg, 1130798.3.710_4.peg, g.24465.CDS.85, 1130798.3.133_11.peg

Subsystem: Vitamin B6 metabolism